# Redox homeostasis > ascorbate-based redox regulation > ascorbate metabolism > L-galactose biosynthesis pathway > GDP-L-galactose phosphorylase (VTC2/5)

Organism: Lonicera japonica
Source: MapMan bin assignment (PLAZA 5.0)

Genes assigned to this bin (3):
- Lj8A172T68
- Lj2A434T50
- Lj1C879T2

Identifier: 10.5.6.1.5
Parent bin: Redox homeostasis > ascorbate-based redox regulation > ascorbate metabolism > L-galactose biosynthesis pathway
